EMBL GEMs Catenovulum maritimum Q1: NAD Metabolism
Organism: Catenovulum maritimum Q1
5 reactions and 4 genes.
The model file names no subsystems; reactions are grouped by the subsystem or pathway that their identifiers have in BiGG, VMH, KEGG or MetaCyc, so a group may be only a fragment of its pathway.

1. Nicotinate-mononucleotide adenylyltransferase (NADS2), EC 6.3.5.1
   ATP + Deamino-NAD+ + L-Glutamine + H2O → AMP + L-Glutamate + H+ + NAD+ + Diphosphate  (cytosol)
   Genes: WP_048688666.1

2. NMN synthetase (NMNS), EC 2.4.2.12
   H+ + Nicotinamide + 5-Phospho-alpha-D-ribose 1-diphosphate → NMN + Diphosphate  (cytosol)
   Genes: WP_048690284.1

3. Nicotinamide ribonucleotide phosphohydrolase (NMNHYD), EC 3.1.3.5
   H2O + NMN → Phosphate + N Ribosylnicotinamide C11H15N2O5  (cytosol)
   Genes: WP_048688517.1 or WP_048692126.1

4. Nucleotide phosphatase (NP1), EC 2.4.2.1
   H+ + Nicotinate + Alpha-D-Ribose 1-phosphate → Phosphate + Nicotinate D-ribonucleoside  (cytosol)

5. Nicotinate D-ribonucleotide synthase (ATP) (NICRNS), EC 2.7.1.173
   ATP + Nicotinate D-ribonucleoside → ADP + H+ + Nicotinate D-ribonucleotide  (cytosol)
   Genes: WP_048688517.1 or WP_048692126.1

Genes: WP_048688666.1, WP_048688517.1, WP_048692126.1, WP_048690284.1